AMP biosynthesis via de novo pathway in Aspergillus fumigatiaffinis

Class: Purine metabolism. Proteins placed by automatic annotation (unreviewed entries).

Sub-pathway: AMP from IMP
Step 1 of 2: adenylosuccinate synthase (EC 6.3.4.4). Genes: CNMCM6805_003135 (A0A8H4GJD3)
  IMP + L-aspartate + GTP = N(6)-(1,2-dicarboxyethyl)-AMP + GDP + phosphate + 2 H(+) [RHEA:15753]
Step 2 of 2: adenylosuccinate lyase (EC 4.3.2.2). Genes: CNMCM6805_003802 (A0A8H4GRA7)
  N(6)-(1,2-dicarboxyethyl)-AMP = fumarate + AMP [RHEA:16853]
  (2S)-2-[5-amino-1-(5-phospho-beta-D-ribosyl)imidazole-4-carboxamido]succinate = 5-amino-1-(5-phospho-beta-D-ribosyl)imidazole-4-carboxamide + fumarate [RHEA:23920]
